Pathway: Porphyrin metabolism - Halalkaliarchaeum desulfuricum
KEGG pathway hdf00860
Organism: Halalkaliarchaeum desulfuricum (Prokaryotes > Archaea > Methanobacteriota > Halalkaliarchaeum)
The steps and any description are KEGG's general ones. This genome's genes are matched to them by orthology.
Class: Metabolism > Metabolism of cofactors and vitamins

Cobalamin biosynthesis, anaerobic, uroporphyrinogen III => sirohydrochlorin => cobyrinate a,c-diamide (module M00924, partly present)
1) Uroporphyrinogen III => Precorrin 2. 2 S-Adenosyl-L-methionine + Uroporphyrinogen III <=> 2 S-Adenosyl-L-homocysteine + Precorrin 2 (R03194, EC 2.1.1.107). Catalysed by uroporphyrin-III C-methyltransferase: cobA2 (AArcSl_3195).
2) Precorrin 2 => Sirohydrochlorin. Precorrin 2 + NAD+ <=> Sirohydrochlorin + NADH + H+ (R03947, EC 1.3.1.76). Catalysed by precorrin-2 dehydrogenase: cysG (AArcSl_3196).
3) Sirohydrochlorin => Cobalt-sirohydrochlorin. Sirohydrochlorin + Cobalt ion <=> Cobalt-sirohydrochlorin + 2 H+ (R05807, EC 4.99.1.3). Catalysed by sirohydrochlorin cobaltochelatase: cbiX (AArcSl_3209).
4) Cobalt-sirohydrochlorin => Cobalt-factor III. Cobalt-sirohydrochlorin + S-Adenosyl-L-methionine <=> Cobalt-factor III + S-Adenosyl-L-homocysteine (R05808, EC 2.1.1.151). Catalysed by precorrin-2/cobalt-factor-2 C20-methyltransferase: cbiL (AArcSl_3198).
5) Cobalt-factor III => Cobalt-precorrin 4. S-Adenosyl-L-methionine + Cobalt-factor III + Reduced acceptor <=> S-Adenosyl-L-homocysteine + Cobalt-precorrin 4 + Acceptor (R11580, EC 2.1.1.272). Catalysed by precorrin-3B C17-methyltransferase / cobalt-factor III methyltransferase: cbiH (AArcSl_3201), cbiH2 (AArcSl_3202).
6) Cobalt-precorrin 4 => Cobalt-precorrin 5A. Cobalt-precorrin 4 + S-Adenosyl-L-methionine <=> Cobalt-precorrin 5A + S-Adenosyl-L-homocysteine (R05810, EC 2.1.1.271). Catalysed by precorrin-4/cobalt-precorrin-4 C11-methyltransferase: cbiF (AArcSl_3199).
7) Cobalt-precorrin 5A => Cobalt-precorrin 5B. Cobalt-precorrin 5A + H2O <=> Cobalt-precorrin 5B + Acetaldehyde (R07772, EC 3.7.1.12). Catalysed by cobalt-precorrin 5A hydrolase: cbiG (AArcSl_3200).
8) Cobalt-precorrin 5B => Cobalt-precorrin 6. Reaction R07773. No gene is listed for this step.
9) Cobalt-precorrin 6 => Cobalt-dihydro-precorrin 6. Reaction R05812. No gene is listed for this step.
10) Cobalt-dihydro-precorrin 6 => Cobalt-precorrin 7. Cobalt-dihydro-precorrin 6 + S-Adenosyl-L-methionine <=> Cobalt-precorrin 7 + S-Adenosyl-L-homocysteine + CO2 (R07774, EC 2.1.1.196). Catalysed by cobalt-precorrin-6B (C15)-methyltransferase: cbiT (AArcSl_3197).
11) Cobalt-precorrin 7 => Cobalt-precorrin 8. Cobalt-precorrin 7 + S-Adenosyl-L-methionine <=> Cobalt-precorrin 8 + S-Adenosyl-L-homocysteine (R07775, EC 2.1.1.289). Catalysed by cobalt-precorrin-7 (C5)-methyltransferase: cbiE (AArcSl_3208).
12) Cobalt-precorrin 8 <=> Cobyrinate (R05814, EC 5.4.99.60). Catalysed by precorrin-8X/cobalt-precorrin-8 methylmutase: cbiC (AArcSl_3207).
13) Cobyrinate => Cob(II)yrinate a,c diamide. Cobyrinate + 2 L-Glutamine + 2 ATP + 2 H2O <=> Cob(II)yrinate a,c diamide + 2 L-Glutamate + 2 ADP + 2 Orthophosphate (R05815, EC 6.3.5.11). Catalysed by cobyrinic acid a,c-diamide synthase: cobB (AArcSl_0089).

Heme biosynthesis, plants and bacteria, glutamate => heme (module M00121, partly present)
1) L-Glutamate => L-Glutamyl-tRNA(Glu). tRNA(Glu) + L-Glutamate + ATP <=> L-Glutamyl-tRNA(Glu) + Diphosphate + AMP (R05578, EC 6.1.1.17). Catalysed by glutamyl-tRNA synthetase: gltX (AArcSl_2187).
2) L-Glutamyl-tRNA(Glu) => (S)-4-Amino-5-oxopentanoate. L-Glutamyl-tRNA(Glu) + NADPH + H+ <=> (S)-4-Amino-5-oxopentanoate + tRNA(Glu) + NADP+ (R04109, EC 1.2.1.70). Catalysed by glutamyl-tRNA reductase: hemA (AArcSl_3048), hemA2 (AArcSl_3150).
3) (S)-4-Amino-5-oxopentanoate => 5-Aminolevulinate. 5-Aminolevulinate <=> (S)-4-Amino-5-oxopentanoate (R02272, EC 5.4.3.8). Catalysed by glutamate-1-semialdehyde 2,1-aminomutase: hemL (AArcSl_1577).
4) 5-Aminolevulinate => Porphobilinogen. 2 5-Aminolevulinate <=> Porphobilinogen + 2 H2O (R00036, EC 4.2.1.24). Catalysed by porphobilinogen synthase: hemB (AArcSl_1705).
5) Porphobilinogen => Hydroxymethylbilane. 4 Porphobilinogen + H2O <=> Hydroxymethylbilane + 4 Ammonia (R00084, EC 2.5.1.61). Catalysed by hydroxymethylbilane synthase: hemC (AArcSl_0059).
6) Hydroxymethylbilane => Uroporphyrinogen III. Hydroxymethylbilane <=> Uroporphyrinogen III + H2O (R03165, EC 4.2.1.75). Catalysed by uroporphyrinogen-III synthase: hemD (AArcSl_0060).
7) Uroporphyrinogen III => Coproporphyrinogen III. Uroporphyrinogen III <=> Coproporphyrinogen III + 4 CO2 (R03197, EC 4.1.1.37). Catalysed by uroporphyrinogen decarboxylase: hemE (AArcSl_1482).
8) Coproporphyrinogen III => Protoporphyrinogen IX. Reaction R03220 or R06895. No gene is listed for this step.
9) Protoporphyrinogen IX => Protoporphyrin. Protoporphyrinogen IX + 3 Oxygen <=> Protoporphyrin + 3 Hydrogen peroxide (R03222, EC 1.3.3.4). Catalysed by protoporphyrinogen/coproporphyrinogen III oxidase: hemY (AArcSl_2674).
10) Protoporphyrin => Heme. Protoporphyrin + Fe2+ <=> Heme + 2 H+ (R00310, EC 4.98.1.1). Catalysed by protoporphyrin/coproporphyrin ferrochelatase: hemH (AArcSl_1481).

Heme biosynthesis, bacteria, glutamyl-tRNA => coproporphyrin III => heme (module M00926, partly present)
1) L-Glutamyl-tRNA(Glu) => (S)-4-Amino-5-oxopentanoate. Reaction R04109 (hemA, hemA2), as in step 2 of module M00121.
2) (S)-4-Amino-5-oxopentanoate => 5-Aminolevulinate. Reaction R02272 (hemL), as in step 3 of module M00121.
3) 5-Aminolevulinate => Porphobilinogen. Reaction R00036 (hemB), as in step 4 of module M00121.
4) Porphobilinogen => Hydroxymethylbilane. Reaction R00084 (hemC), as in step 5 of module M00121.
5) Hydroxymethylbilane => Uroporphyrinogen III. Reaction R03165 (hemD), as in step 6 of module M00121.
6) Uroporphyrinogen III => Coproporphyrinogen III. Reaction R03197 (hemE), as in step 7 of module M00121.
7) Coproporphyrinogen III => Coproporphyrin III. Coproporphyrinogen III + 3 Oxygen <=> Coproporphyrin III + 3 Hydrogen peroxide (R04178, EC 1.3.3.15). Catalysed by protoporphyrinogen/coproporphyrinogen III oxidase: hemY.
8) Coproporphyrin III => Fe-coproporphyrin III. Fe-coproporphyrin III + 2 H+ <=> Coproporphyrin III + Fe2+ (R11329, EC 4.99.1.9). Catalysed by protoporphyrin/coproporphyrin ferrochelatase: hemH.
9) Fe-coproporphyrin III => Heme. Reaction R11522. No gene is listed for this step.

Cobalamin biosynthesis, cobyrinate a,c-diamide => cobalamin (module M00122, partly present)
1) Cob(II)yrinate a,c diamide => Adenosyl cobyrinate a,c diamide. 2 ATP + 2 Cob(II)yrinate a,c diamide + [Reduced NADPH---hemoprotein reductase] <=> 2 Triphosphate + 2 Adenosyl cobyrinate a,c diamide + [Oxidized NADPH---hemoprotein reductase] (R12184, EC 2.5.1.17). Catalysed by cob(I)alamin adenosyltransferase: pduO (AArcSl_3118); cob(I)alamin adenosyltransferase: cobA (AArcSl_1958).
2) Adenosyl cobyrinate a,c diamide => Adenosyl cobyrinate hexaamide. Adenosyl cobyrinate a,c diamide + 4 L-Glutamine + 4 ATP + 4 H2O <=> Adenosyl cobyrinate hexaamide + 4 L-Glutamate + 4 Orthophosphate + 4 ADP (R05225, EC 6.3.5.10). Catalysed by adenosylcobyric acid synthase: cobQ (AArcSl_2199).
3) Adenosyl cobyrinate hexaamide => Adenosyl cobinamide. ATP + Adenosyl cobyrinate hexaamide + (R)-1-Aminopropan-2-ol <=> ADP + Orthophosphate + Adenosyl cobinamide (R07302, EC 6.3.1.10). Catalysed by adenosylcobinamide-phosphate synthase: cobD2 (AArcSl_2197).
4) Adenosyl cobinamide => Adenosyl cobinamide phosphate. Reaction R05221 or R06558. No gene is listed for this step.
  Alternative to steps 3-4: Adenosyl cobyrinate hexaamide => Adenosyl cobinamide phosphate. Adenosyl cobyrinate hexaamide + D-1-Aminopropan-2-ol O-phosphate + ATP <=> Adenosyl cobinamide phosphate + ADP + Orthophosphate (R06529, EC 6.3.1.10). Catalysed by adenosylcobinamide-phosphate synthase: cobD2.
5) Adenosyl cobinamide phosphate => Adenosine-GDP-cobinamide. Adenosyl cobinamide phosphate + GTP <=> Adenosine-GDP-cobinamide + Diphosphate (R05222, EC 2.7.7.62). Catalysed by adenosylcobinamide-phosphate guanylyltransferase: cobY (AArcSl_2195).
6) New starting compound: Dimethylbenzimidazole => N1-(5-Phospho-alpha-D-ribosyl)-5,6-dimethylbenzimidazole. Nicotinate D-ribonucleotide + Dimethylbenzimidazole <=> Nicotinate + N1-(5-Phospho-alpha-D-ribosyl)-5,6-dimethylbenzimidazole + H+ (R04148, EC 2.4.2.21). Catalysed by nicotinate-nucleotide--dimethylbenzimidazole phosphoribosyltransferase: cobT (AArcSl_1957).
7) N1-(5-Phospho-alpha-D-ribosyl)-5,6-dimethylbenzimidazole => alpha-Ribazole. Reaction R04594. No gene is listed for this step.
8) Adenosine-GDP-cobinamide + alpha-Ribazole => Cobamide coenzyme. Cobamide coenzyme + GMP <=> Adenosine-GDP-cobinamide + alpha-Ribazole (R05223, EC 2.7.8.26). Catalysed by adenosylcobinamide-GDP ribazoletransferase: cobS (AArcSl_2196).

Cobalamin biosynthesis, aerobic, uroporphyrinogen III => precorrin 2 => cobyrinate a,c-diamide (module M00925, partly present)
1) Uroporphyrinogen III => Precorrin 2. Reaction R03194 (cobA2), as in step 1 of module M00924.
2) Precorrin 2 => Precorrin 3A. S-Adenosyl-L-methionine + Precorrin 2 <=> S-Adenosyl-L-homocysteine + Precorrin 3A + H+ (R03948, EC 2.1.1.130). Catalysed by precorrin-2/cobalt-factor-2 C20-methyltransferase: cbiL.
3) Precorrin 3A => Precorrin 3B. Reaction R05217. No gene is listed for this step.
4) Precorrin 3B => Precorrin 4. S-Adenosyl-L-methionine + Precorrin 3B <=> S-Adenosyl-L-homocysteine + Precorrin 4 (R05180, EC 2.1.1.131). Catalysed by precorrin-3B C17-methyltransferase / cobalt-factor III methyltransferase: cbiH, cbiH2.
5) Precorrin 4 => Precorrin 5. S-Adenosyl-L-methionine + Precorrin 4 <=> S-Adenosyl-L-homocysteine + Precorrin 5 (R05181, EC 2.1.1.133). Catalysed by precorrin-4/cobalt-precorrin-4 C11-methyltransferase: cbiF.
6) Precorrin 5 => Precorrin 6X. Reaction R05219. No gene is listed for this step.
7) Precorrin 6X => Precorrin 6Y. Reaction R05150. No gene is listed for this step.
8) Precorrin 6Y => Precorrin 8X. Reaction R05149. No gene is listed for this step.
9) Precorrin 8X <=> Hydrogenobyrinate (R05177, EC 5.4.99.61). Catalysed by precorrin-8X/cobalt-precorrin-8 methylmutase: cbiC.
10) Hydrogenobyrinate => Hydrogenobyrinate a,c diamide. Hydrogenobyrinate + 2 L-Glutamine + 2 ATP + 2 H2O <=> Hydrogenobyrinate a,c diamide + 2 Orthophosphate + 2 L-Glutamate + 2 ADP (R05224, EC 6.3.5.9). Catalysed by cobyrinic acid a,c-diamide synthase: cobB.
11) Hydrogenobyrinate a,c diamide => Cob(II)yrinate a,c diamide. Hydrogenobyrinate a,c diamide + Cobalt ion + ATP + H2O <=> Cob(II)yrinate a,c diamide + Orthophosphate + ADP + H+ (R05227, EC 6.6.1.2). Catalysed by cobaltochelatase CobN: cobN (AArcSl_3206).

Further reactions
  Cob(I)yrinate a,c diamide => Adenosyl cobyrinate a,c diamide. Cob(I)yrinate a,c diamide + ATP <=> Adenosyl cobyrinate a,c diamide + Triphosphate (R05220, EC 2.5.1.17). Catalysed by cob(I)alamin adenosyltransferase: pduO; cob(I)alamin adenosyltransferase: cobA.
  Uroporphyrinogen I => Coproporphyrinogen I. Uroporphyrinogen I <=> Coproporphyrinogen I + 4 CO2 (R04972, EC 4.1.1.37). Catalysed by uroporphyrinogen decarboxylase: hemE.
  Protoporphyrin => Magnesium protoporphyrin. ATP + Protoporphyrin + Magnesium cation + H2O <=> ADP + Orthophosphate + Magnesium protoporphyrin + 2 H+ (R03877, EC 6.6.1.1). Catalysed by magnesium chelatase subunit D: chlD (AArcSl_3205).
  Fe2+ => Fe3+. Oxygen + 4 Fe2+ + 4 H+ <=> 4 Fe3+ + 2 H2O (R00078, EC 1.16.3.1). Catalysed by bacterioferritin: bfr (AArcSl_1405); multicopper oxidase: AArcSl_3154.
  Heme => Heme O. Heme + H2O + trans,trans-Farnesyl diphosphate <=> Heme O + Diphosphate (R07411, EC 2.5.1.141). Catalysed by heme o synthase: cyoE (AArcSl_1110), cyoE2 (AArcSl_1597).
  Adenosyl cobinamide => Adenosyl cobyrinate hexaamide. Adenosyl cobyrinate hexaamide + (R)-1-Aminopropan-2-ol <=> Adenosyl cobinamide + H2O (R05226, EC 3.5.1.90). Catalysed by adenosylcobinamide hydrolase: cbiZ (AArcSl_2193).
  Cob(I)alamin => Cobamide coenzyme. ATP + Cob(I)alamin <=> Triphosphate + Cobamide coenzyme (R01492, EC 2.5.1.17). Catalysed by cob(I)alamin adenosyltransferase: pduO; cob(I)alamin adenosyltransferase: cobA.
  L-Threonine O-3-phosphate => D-1-Aminopropan-2-ol O-phosphate. L-Threonine O-3-phosphate <=> D-1-Aminopropan-2-ol O-phosphate + CO2 (R06530, EC 4.1.1.81). Catalysed by threonine-phosphate decarboxylase: cobD (AArcSl_2194).
  Cobinamide => Adenosyl cobinamide. ATP + Cobinamide <=> Triphosphate + Adenosyl cobinamide (R07268, EC 2.5.1.17). Catalysed by cob(I)alamin adenosyltransferase: pduO; cob(I)alamin adenosyltransferase: cobA.
